1,6-anhydro-N-acetylmuramate degradation in Nitrincola lacisaponensis

Class: Amino-sugar metabolism. Proteins placed by automatic annotation (unreviewed entries).

Member: anhydro-N-acetylmuramic acid kinase (EC 2.7.1.170). Genes: anmK (ADINL_2789, A0A063XYX5)
  1,6-anhydro-N-acetyl-beta-muramate + ATP + H2O = N-acetyl-D-muramate 6-phosphate + ADP + H(+) [RHEA:24952]
